Organism: Chrysochromulina tobinii. Proteins placed by automatic annotation (unreviewed entries).

Member: 2-(3-amino-3-carboxypropyl)histidine synthase (EC 2.5.1.108). Genes: Ctob_001330 (A0A0M0JM55)
  L-histidyl-[translation elongation factor 2] + S-adenosyl-L-methionine = 2-[(3S)-amino-3-carboxypropyl]-L-histidyl-[translation elongation factor 2] + S-methyl-5'-thioadenosine + H(+) [RHEA:36783]
Member: diphthine methyl ester synthase (EC 2.1.1.314). Genes: Ctob_001569 (A0A0M0JAI5)
  2-[(3S)-amino-3-carboxypropyl]-L-histidyl-[translation elongation factor 2] + 4 S-adenosyl-L-methionine = diphthine methyl ester-[translation elongation factor 2] + 4 S-adenosyl-L-homocysteine + 3 H(+) [RHEA:42652]
Other members. Genes: Ctob_010001 (A0A0M0K8X3)

Pathway: peptidyl-diphthamide biosynthesis (protein modification) in Chrysochromulina tobinii.
